Bacterial cellulose biosynthesis in Pigmentiphaga kullae

Class: Glycan metabolism. Proteins placed by automatic annotation (unreviewed entries).

Member: cellulose synthase (UDP-forming) (EC 2.4.1.12). Genes: EV675_5874 (A0A4Q7N6Y0)
  [(1->4)-beta-D-glucosyl](n) + UDP-alpha-D-glucose = [(1->4)-beta-D-glucosyl](n+1) + UDP + H(+) [RHEA:19929]
Other members. Genes: EV675_5871 (A0A4Q7N715), EV675_5873 (A0A4Q7N7C8)
